Organism: Arabidopsis thaliana
Source: MapMan bin assignment (PLAZA 5.0)

Genes assigned to this bin (1):
- AT5G18230 (transcription regulator NOT2/NOT3/NOT5 family protein)

MapMan bin: RNA processing > RNA surveillance > mRNA deadenylation-dependent decay > mRNA deadenylation > CCR4-NOT complex > component NOT3/5
Identifier: 16.4.2.1.2.5
Parent bin: RNA processing > RNA surveillance > mRNA deadenylation-dependent decay > mRNA deadenylation > CCR4-NOT complex
